Photosystem I in Methylobacillus flagellatus KT

Genome GCF_000013705.1 (Betaproteobacteria); 1 of 17 orthologous groups present.

- Ycf37, Photosystem I assembly protein Ycf37, contains TPR repeats (COG5714): MFLA_RS02550 (WP_011478866.1, 345 aa)
Not found in this genome: PsaA (COG5701), PsaB (COG5702), PsaC (COG5703), PsaD (COG5704), PsaE (COG5705), PsaF (COG5706), PsaI (COG5707), PsaJ (COG5708), PsaK (COG5709), PsaL (COG5710), PsaM (COG5711), Ycf4 (COG5712), Ycf3 (COG5713), Ycf33 (COG5715), LHCA5 (COG5743), PsaX (COG5745)
